Pathway: Mannose type O-glycan biosynthesis - Verticillium dahliae
KEGG pathway vda00515
Organism: Verticillium dahliae (Eukaryotes > Fungi > Ascomycetes > Sordariomycetes)
Genes are placed on KEGG's reference pathway by orthology. The organism may not use every step.
Class: Metabolism > Glycan biosynthesis and metabolism

[Reactions]
  Dolichyl phosphate D-mannose + [Protein]-L-serine => (Man)1 (Ser/Thr)1. Dolichyl phosphate D-mannose + [Protein]-L-serine <=> Dolichyl phosphate + G13027 (R07620, EC 2.4.1.109). Catalysed by dolichyl-phosphate-mannose-protein mannosyltransferase: VDAG_03147, VDAG_03930, VDAG_04947.
